Organism: Brachypodium distachyon

Inferred computationally, by protein orthology, from the curated rice pathway; names of forms and residue numbers follow that pathway's proteins.

Steps (the source gives no order):

1. 4,8,13-trimethylhexadeca-heptaenedial biosynthesis from lycopene
Reaction: trans-lycopene + O2 → pseudoionone + 4,8,13-trimethylhexadeca-heptaenedial
Location: plastid stroma
Where:
  trans-lycopene = lycopene

2. 4,9,13-trimethyltetradeca-2,4,6,8,10,12-hexaene-1,14-dial biosynthesis from lycopene
Reaction: trans-lycopene + O2 → pseudoionone + 4,9,13-trimethyltetradeca-2,4,6,8,10,12-hexaene-1,14-dial
Location: plastid stroma

3. 4,9-dimethyldodeca-2,4,6,8,10-pentaene-1,12-dial biosynthesis from lycopene
Reaction: trans-lycopene + O2 → pseudoionone + 4,9-dimethyldodeca-2,4,6,8,10-pentaene-1,12-dial
Location: plastid stroma
Catalyst: Homologues of CCD1 [cytosol], carotenoid dioxygenase activity
Where:
  4,9-dimethyldodeca-2,4,6,8,10-pentaene-1,12-dial = 4,9-dimethyldodeca-2,4,6,8,10-pentaenedial
  Homologues of CCD1 = any of LOC100821646, LOC100832496

Genes (2): LOC100821646, LOC100832496

Name of the pathway: Lycopene catabolism
Plant Reactome R-BDI-9609352; GO: lycopene catabolic process (GO:1901176)

Parent pathway: Secondary metabolism